# Alanine, aspartate and glutamate metabolism - Phycicoccus sp. HDW14
KEGG pathway phw00250
Organism: Phycicoccus sp. HDW14 (Prokaryotes > Bacteria > Actinomycetota > Phycicoccus)
Derived from the reference map by orthology, which does not show that the pathway is active here.
Class: Metabolism > Amino acid metabolism

## GABA (gamma-Aminobutyrate) shunt (module M00027, partly present)
Step 1: L-Glutamate => 4-Aminobutanoate. Reaction R00261. No gene is listed for this step.
Step 2: 4-Aminobutanoate <=> Succinate semialdehyde. 4-Aminobutanoate + 2-Oxoglutarate <=> Succinate semialdehyde + L-Glutamate (R01648, EC 2.6.1.19). Catalysed by 4-aminobutyrate aminotransferase / (S)-3-amino-2-methylpropionate transaminase / 5-aminovalerate transaminase: gabT (G7075_13090).
Step 3: Succinate semialdehyde => Succinate. Succinate semialdehyde + NAD+ + H2O <=> Succinate + NADH + H+ (R00713, EC 1.2.1.16). Catalysed by succinate-semialdehyde dehydrogenase / glutarate-semialdehyde dehydrogenase: G7075_03810, G7075_11615. Alternatively: Succinate semialdehyde + NADP+ + H2O <=> Succinate + NADPH + H+ (R00714, EC 1.2.1.16, 1.2.1.79). Catalysed by succinate-semialdehyde dehydrogenase / glutarate-semialdehyde dehydrogenase: G7075_03810, G7075_11615.

## Further reactions
L-Glutamate <=> Ammonia + 2-Oxoglutarate. L-Glutamate + NADP+ + H2O <=> 2-Oxoglutarate + Ammonia + NADPH + H+ (R00248, EC 1.4.1.13). Catalysed by glutamate synthase (NADPH) large chain: gltB (G7075_07385); glutamate synthase (NADPH) small chain: G7075_07380.
L-Glutamine + 2-Oxoglutarate => L-Glutamate. 2 L-Glutamate + NADP+ <=> L-Glutamine + 2-Oxoglutarate + NADPH + H+ (R00114, EC 1.4.1.13). Catalysed by glutamate synthase (NADPH) large chain: gltB; glutamate synthase (NADPH) small chain: G7075_07380.
L-Glutamate => L-Glutamine. ATP + L-Glutamate + Ammonia <=> ADP + Orthophosphate + L-Glutamine (R00253, EC 6.3.1.2). Catalysed by glutamine synthetase: G7075_03200, glnA (G7075_05065), glnA (G7075_08000).
L-Glutamine => Ammonia + L-Glutamate. L-Glutamine + H2O <=> L-Glutamate + Ammonia (R00256, EC 6.3.5.5). Catalysed by carbamoyl-phosphate synthase small subunit: carA (G7075_07595).
L-Glutamine => Carbamoyl phosphate. 2 ATP + L-Glutamine + HCO3- + H2O <=> 2 ADP + Orthophosphate + L-Glutamate + Carbamoyl phosphate (R00575, EC 6.3.5.5). Catalysed by carbamoyl-phosphate synthase small subunit: carA.
(S)-1-Pyrroline-5-carboxylate <=> L-Glutamate. (S)-1-Pyrroline-5-carboxylate + NAD+ + 2 H2O <=> L-Glutamate + NADH + H+ (R00707, EC 1.2.1.88). Catalysed by 1-pyrroline-5-carboxylate dehydrogenase: pruA (G7075_10140).
(S)-1-Pyrroline-5-carboxylate <=> L-Glutamate. (S)-1-Pyrroline-5-carboxylate + NADP+ + 2 H2O <=> L-Glutamate + NADPH + H+ (R00708, EC 1.2.1.88). Catalysed by 1-pyrroline-5-carboxylate dehydrogenase: pruA.
L-Alanine <=> Pyruvate. L-Alanine + 2-Oxoglutarate <=> Pyruvate + L-Glutamate (R00258, EC 2.6.1.2). Catalysed by alanine-synthesizing transaminase: G7075_14755.
L-Aspartate <=> D-Aspartate (R00491, EC 5.1.1.13). Catalysed by aspartate racemase: G7075_11655, G7075_19065.
L-Aspartate => N6-(1,2-Dicarboxyethyl)-AMP. GTP + IMP + L-Aspartate <=> GDP + Orthophosphate + N6-(1,2-Dicarboxyethyl)-AMP (R01135, EC 6.3.4.4). Catalysed by adenylosuccinate synthase: G7075_18635.
L-Aspartate => N-Carbamoyl-L-aspartate. Carbamoyl phosphate + L-Aspartate <=> Orthophosphate + N-Carbamoyl-L-aspartate (R01397, EC 2.1.3.2). Catalysed by aspartate carbamoyltransferase catalytic subunit: G7075_07605.
L-Aspartate => N-(L-Arginino)succinate. ATP + L-Citrulline + L-Aspartate <=> AMP + Diphosphate + N-(L-Arginino)succinate (R01954, EC 6.3.4.5). Catalysed by argininosuccinate synthase: argG (G7075_08175).
N-(L-Arginino)succinate => Fumarate. N-(L-Arginino)succinate <=> Fumarate + L-Arginine (R01086, EC 4.3.2.1). Catalysed by argininosuccinate lyase: argH (G7075_07855).
